UMP biosynthesis via salvage pathway in Dictyobacter alpinus

Class: Pyrimidine metabolism. Proteins placed by automatic annotation (unreviewed entries).

Sub-pathway: UMP from uracil
Step 1 of 1: uracil phosphoribosyltransferase (EC 2.4.2.9). Genes: upp (KDA_12710, A0A402B3A2)
  UMP + diphosphate = 5-phospho-alpha-D-ribose 1-diphosphate + uracil [RHEA:13017]
